Carbohydrate-active enzymes of one genome, by CAZy family (locus or protein name [GenBank protein]).
Glycoside Hydrolases (GH) in 36 proteins; GlycosylTransferases (GT) in 41 proteins; Polysaccharide Lyases (PL) in 2 proteins; Carbohydrate Esterases (CE) in 2 proteins; Carbohydrate-Binding Modules (CBM) in 7 proteins

GH3
  LU682_020225 (NagZ) [WJR20112.1]
  LU682_024365 (BglX) [WJR16254.1]
GH5
  LU682_022760 (fragment) [WJR20128.1]
GH8
  LU682_017445 (BcsZ) [WJR14974.1]
GH13
  LU682_009760 [WJR19086.1]
  LU682_009765 (TreS) [WJR19087.1]
  LU682_009795 [WJR19093.1]
  LU682_016055 (TreS) [WJR14707.1]
GH15
  LU682_009855 [WJR19104.1]
GH17
  LU682_022460 [WJR15896.1]
GH17+GT2
  LU682_023260 [WJR16047.1]
GH23
  LU682_005495 (MltF) [WJR18283.1]
  LU682_012905 [WJR19681.1]
  LU682_020290 [WJR15503.1]
  LU682_019415 [WJR15343.1]
GH23+CBM50+CBM50
  LU682_009380 [WJR19014.1]
GH24
  LU682_006890 [WJR18542.1]
GH50
  LU682_005925 [WJR18366.1]
GH73
  LU682_008095 (FlgJ) [WJR18766.1]
GH77
  LU682_009800 (MalQ) [WJR19094.1]
GH102
  LU682_027080 [WJR16762.1]
GH103
  LU682_026210 (MltB) [WJR16596.1]
  LU682_026175 [WJR16589.1]
GH104
  LU682_018170 [WJR15110.1]
  LU682_022140 [WJR15836.1]
GH148
  LU682_014880 [WJR14493.1]
GH186
  LU682_027355 [WJR16813.1]
GHnc
  LU682_010325 [WJR19188.1]
  LU682_018160 [WJR15108.1]
  LU682_022150 [WJR15838.1]
  LU682_023995 [WJR16192.1]
  LU682_021240 (MltG) [WJR15672.1]
  LU682_026205 [WJR16595.1]
GT2
  LU682_028925 [WJR17107.1]
  LU682_024950 [WJR16361.1]
  LU682_014220 [WJR19927.1]
  LU682_027350 (MdoH) [WJR16812.1]
  LU682_014830 [WJR14483.1]
  LU682_017455 (BcsA) [WJR14976.1]
  LU682_014845 [WJR14486.1]
  LU682_021915 [WJR15794.1]
  LU682_014855 [WJR14488.1]
  LU682_021910 [WJR15793.1]
GT4
  LU682_026905 [WJR16728.1]
  LU682_001645 [WJR17570.1]
  LU682_026930 [WJR16733.1]
  LU682_004210 [WJR18036.1]
  LU682_021865 [WJR20120.1]
  LU682_014835 [WJR14484.1]
  LU682_021870 [WJR15787.1]
  LU682_020325 [WJR15510.1]
  LU682_021945 [WJR15800.1]
  LU682_024530 [WJR16284.1]
GT4+GT4+GT4
  LU682_021985 [WJR15806.1]
GT5
  LU682_009810 (GlgA) [WJR19096.1]
GT9
  LU682_001640 (WaaC) [WJR17569.1]
  LU682_001635 (WaaF) [WJR17568.1]
GT19
  LU682_023135 (LpxB) [WJR16022.1]
GT26
  LU682_014825 [WJR14482.1]
GT28
  LU682_024700 (MurG) [WJR16317.1]
GT30
  LU682_026855 (WaaA) [WJR16718.1]
GT35
  LU682_027430 [WJR16827.1]
GT51
  LU682_027650 [WJR16868.1]
  LU682_003035 (PbpC) [WJR17824.1]
  LU682_025535 (MrcB) [WJR16470.1]
GT73
  LU682_015350 [WJR14575.1]
GT104
  LU682_021590 (EarP) [WJR15733.1]
GT119
  LU682_026215 (RodA) [WJR20149.1]
  LU682_024705 (FtsW) [WJR20139.1]
GT121
  LU682_026895 [WJR16726.1]
GTnc
  LU682_026915 [WJR16730.1]
  LU682_012780 (NrfB) [WJR19657.1]
  LU682_008360 [WJR18818.1]
PL5
  LU682_024980 [WJR16367.1]
PL7
  LU682_011315 [WJR19373.1]
CE4
  LU682_008580 (PuuE) [WJR18862.1]
CE11
  LU682_024670 (LpxC) [WJR16311.1]
CBM48+GH13
  LU682_009805 (TreZ) [WJR19095.1]
  LU682_009785 (GlgX) [WJR19091.1]
  LU682_009770 (GlgB) [WJR19088.1]
CBM50
  LU682_023050 [WJR20129.1]
  LU682_026700 [WJR16688.1]
  LU682_001150 (LysM) [WJR17477.1]

Together, these records describe Pseudomonas alloputida NMI24_14.